# SLC22A1
Organism: Homo sapiens
Modification: phosphorylation
Evidence: text mining, prediction, high-throughput screens or automatic expansion of pathway diagrams; not curated as such by hand; the effect may be indirect
Protein name: Solute carrier family 22 member 1

Proteins and sites reported downstream:
LMNB1: Thr575 [REACH]